Pathway: Mismatch repair - Nocardioides lacus
KEGG pathway nlb03430
Organism: Nocardioides lacus (Prokaryotes > Bacteria > Actinomycetota > Nocardioides)
Derived from the reference map by orthology, which does not show that the pathway is active here.
Only part of this genome's gene assignments is listed here.
Class: Genetic Information Processing > Replication and repair

Genes
* ligA (P5P86_07145): DNA ligase (NAD+) [K01972; EC 6.5.1.2]
* dnaE (P5P86_08585): DNA polymerase III subunit alpha [K02337; EC 2.7.7.7]
* dnaN (P5P86_01715): DNA polymerase III subunit beta [K02338; EC 2.7.7.7]
* holA (P5P86_14410): DNA polymerase III subunit delta [K02340; EC 2.7.7.7]
* P5P86_08205: DEDD exonuclease domain-containing protein [K02342; EC 2.7.7.7]
* xseA (P5P86_06165): exodeoxyribonuclease VII large subunit [K03601; EC 3.1.11.6]
